One subsystem of EMBL GEMs Cedecea neteri SSMD04, a genome-scale metabolic model of Cedecea neteri SSMD04: 7 reactions and 5 genes.
The model file names no subsystems; reactions are grouped by the subsystem or pathway that their identifiers have in BiGG, VMH, KEGG or MetaCyc, so a group may be only a fragment of its pathway.

1. Aldehyde dehydrogenase  propanal  NAD
   H2O + NAD+ + Propanal → 2 H+ + NADH + Propionate (n-C3:0)  (cytosol)
   Genes: WP_038479044.1

2. Aldehyde dehydrogenase  aminoacetaldehyde  NAD
   H2O + NAD+ + Aminoacetaldehyde → Glycine + H+ + NADH  (cytosol)
   Genes: WP_038479044.1

3. Beta glucosidase  cellobiose, EC 3.2.1.21, 3.2.1.74
   H2O + Cellobiose → 2 D-Glucose  (extracellular space)
   Genes: WP_038474407.1

4. Beta glucosidase  methyl alpha D glucoside, EC 3.2.1.21
   H2O + Alpha Methyl D glucoside → D-Glucose + Methanol  (extracellular space)
   Genes: WP_038474407.1

5. Beta glucosidase, EC 3.2.1.21
   H2O + Beta Methylglucoside → D-Glucose + Methanol  (extracellular space)
   Genes: WP_038474407.1

6. FORAMD, EC 3.5.1.49
   H2O + Formamide → Formate + Ammonium  (cytosol)
   Genes: WP_038475353.1

7. Salicin 6 phosphate glucohydrolase, EC 3.2.1.86
   H2O + Salicin 6-phosphate → D-Glucose 6-phosphate + 2 Hydroxymethyl phenol  (cytosol)
   Genes: WP_038473061.1 or WP_038481150.1

Genes: WP_038479044.1, WP_038474407.1, WP_038475353.1, WP_038473061.1, WP_038481150.1

Subsystem: Carbohydrates and related molecules